A KEGG organism pathway
Organism: Chelatococcus daeguensis (Prokaryotes > Bacteria > Alphaproteobacteria > Chelatococcus)
Derived from the reference map by orthology, which does not show that the pathway is active here.

## Reaction sequence 1
Step 1: Propanoyl-CoA => (S)-Methylmalonyl-CoA. ATP + Propanoyl-CoA + HCO3- <=> ADP + Orthophosphate + (S)-Methylmalonyl-CoA (R01859, EC 6.4.1.3). Catalysed by propionyl-CoA carboxylase alpha subunit: BOQ54_11255; propionyl-CoA carboxylase beta subunit: BOQ54_11285.
Step 2: (S)-Methylmalonyl-CoA <=> (R)-Methylmalonyl-CoA. (R)-Methylmalonyl-CoA <=> (S)-Methylmalonyl-CoA (R02765, EC 5.1.99.1). Catalysed by methylmalonyl-CoA/ethylmalonyl-CoA epimerase: BOQ54_09135.
Step 3: (R)-Methylmalonyl-CoA <=> Succinyl-CoA (R00833, EC 5.4.99.2). Catalysed by methylmalonyl-CoA mutase: BOQ54_08605, BOQ54_08610.

## Further reactions
Propenoyl-CoA <=> 3-Hydroxypropionyl-CoA. 3-Hydroxypropionyl-CoA <=> Propenoyl-CoA + H2O (R03045, EC 4.2.1.17). Catalysed by enoyl-CoA hydratase: BOQ54_16800; 3-hydroxyacyl-CoA dehydrogenase / enoyl-CoA hydratase / 3-hydroxybutyryl-CoA epimerase: BOQ54_15840.
3-Oxopropanoate => Acetyl-CoA. 3-Oxopropanoate + CoA + NAD+ <=> Acetyl-CoA + CO2 + NADH + H+ (R00705, EC 1.2.1.18, 1.2.1.27). Catalysed by malonate-semialdehyde dehydrogenase (acetylating) / methylmalonate-semialdehyde dehydrogenase: BOQ54_07830, BOQ54_01175.
3-Oxopropanoate => Acetyl-CoA. 3-Oxopropanoate + CoA + NADP+ <=> Acetyl-CoA + CO2 + NADPH + H+ (R00706, EC 1.2.1.18). Catalysed by malonate-semialdehyde dehydrogenase (acetylating) / methylmalonate-semialdehyde dehydrogenase: BOQ54_07830, BOQ54_01175.
Propanoyl-CoA <=> Propionyladenylate. Propionyladenylate + CoA <=> AMP + Propanoyl-CoA (R00926, EC 6.2.1.1, 6.2.1.17). Catalysed by acetyl-CoA synthetase: BOQ54_01885, BOQ54_02100; propionyl-CoA synthetase: prpE (BOQ54_13925).
Propionyladenylate <=> Propanoate. ATP + Propanoate <=> Diphosphate + Propionyladenylate (R01354, EC 6.2.1.1, 6.2.1.17). Catalysed by acetyl-CoA synthetase: BOQ54_01885, BOQ54_02100; propionyl-CoA synthetase: prpE.
Propanoyl phosphate <=> Propanoyl-CoA. Propanoyl-CoA + Orthophosphate <=> Propanoyl phosphate + CoA (R00921, EC 2.3.1.8). Catalysed by phosphate acetyltransferase: BOQ54_08720.
Thiamin diphosphate + 2-Oxobutanoate => 2-(alpha-Hydroxypropyl)thiamine diphosphate. 2-Oxobutanoate + Thiamin diphosphate <=> 2-(alpha-Hydroxypropyl)thiamine diphosphate + CO2 (R10996, EC 1.2.4.4). Catalysed by 2-oxoisovalerate dehydrogenase E1 component subunit alpha: BOQ54_12920; 2-oxoisovalerate dehydrogenase E1 component subunit beta: BOQ54_12925; 2-oxoisovalerate dehydrogenase E1 component: BOQ54_15435.
2-(alpha-Hydroxypropyl)thiamine diphosphate + Enzyme N6-(lipoyl)lysine <=> Enzyme N6-(S-propyldihydrolipoyl)lysine + Thiamin diphosphate (R10997, EC 1.2.4.4). Catalysed by 2-oxoisovalerate dehydrogenase E1 component subunit alpha: BOQ54_12920; 2-oxoisovalerate dehydrogenase E1 component subunit beta: BOQ54_12925; 2-oxoisovalerate dehydrogenase E1 component: BOQ54_15435.
Enzyme N6-(S-propyldihydrolipoyl)lysine => Enzyme N6-(dihydrolipoyl)lysine + Propanoyl-CoA. Propanoyl-CoA + Enzyme N6-(dihydrolipoyl)lysine <=> CoA + Enzyme N6-(S-propyldihydrolipoyl)lysine (R10998, EC 2.3.1.168). Catalysed by 2-oxoisovalerate dehydrogenase E2 component (dihydrolipoyl transacylase): BOQ54_12930.
Enzyme N6-(dihydrolipoyl)lysine => Enzyme N6-(lipoyl)lysine. Enzyme N6-(dihydrolipoyl)lysine + NAD+ <=> Enzyme N6-(lipoyl)lysine + NADH + H+ (R07618, EC 1.8.1.4). Catalysed by dihydrolipoyl dehydrogenase: BOQ54_01935, BOQ54_12935, BOQ54_09400.
Propanoate <=> Propanoyl phosphate. ATP + Propanoate <=> ADP + Propanoyl phosphate (R01353, EC 2.7.2.1). Catalysed by acetate kinase: BOQ54_08725.
Propenoyl-CoA => Propanoyl-CoA. Propanoyl-CoA + NADP+ <=> Propenoyl-CoA + NADPH + H+ (R00919, EC 1.3.1.-). Catalysed by acrylyl-CoA reductase (NADPH): BOQ54_05990.
3-Oxopropanoate <=> beta-Alanine. L-Alanine + 3-Oxopropanoate <=> Pyruvate + beta-Alanine (R00907, EC 2.6.1.18). Catalysed by beta-alanine--pyruvate transaminase: BOQ54_05430.
beta-Alanine <=> 3-Oxopropanoate. beta-Alanine + 2-Oxoglutarate <=> 3-Oxopropanoate + L-Glutamate (R00908, EC 2.6.1.19). Catalysed by 4-aminobutyrate aminotransferase: BOQ54_17640.
Acetyl-CoA => Malonyl-CoA. ATP + Acetyl-CoA + HCO3- <=> ADP + Orthophosphate + Malonyl-CoA (R00742, EC 6.4.1.2). Catalysed by acetyl-CoA carboxylase, biotin carboxylase subunit: BOQ54_08855; acetyl-CoA carboxylase carboxyl transferase subunit alpha: BOQ54_00660; acetyl-CoA carboxylase carboxyl transferase subunit beta: BOQ54_01005; acetyl-CoA carboxylase biotin carboxyl carrier protein: BOQ54_08860.
Malonyl-CoA => Acetyl-CoA. Malonyl-CoA <=> Acetyl-CoA + CO2 (R00233, EC 4.1.1.9). Catalysed by malonyl-CoA decarboxylase: BOQ54_10925.
(S)-Methylmalonate semialdehyde => Propanoyl-CoA. (S)-Methylmalonate semialdehyde + CoA + NAD+ <=> Propanoyl-CoA + CO2 + NADH + H+ (R00935, EC 1.2.1.27). Catalysed by malonate-semialdehyde dehydrogenase (acetylating) / methylmalonate-semialdehyde dehydrogenase: BOQ54_07830, BOQ54_01175.
Succinate <=> Succinyl-CoA. ATP + Succinate + CoA <=> ADP + Orthophosphate + Succinyl-CoA (R00405, EC 6.2.1.5). Catalysed by succinyl-CoA synthetase alpha subunit: BOQ54_01950; succinyl-CoA synthetase beta subunit: BOQ54_01955.
Glycerone phosphate => Methylglyoxal. Glycerone phosphate <=> Methylglyoxal + Orthophosphate (R01016, EC 4.2.3.3). Catalysed by methylglyoxal synthase: BOQ54_16595.

This pathway is Propanoate metabolism - Chelatococcus daeguensis.
KEGG pathway cdq00640
Class: Metabolism > Carbohydrate metabolism

## Modules complete in this genome
Propanoyl-CoA metabolism, propanoyl-CoA => succinyl-CoA (M00741)
